DAG and IP3 signaling

Organism: Mus musculus
Source: Reactome R-MMU-1489509

Inferred computationally, by protein orthology, from the curated human pathway; names of forms and residue numbers follow that pathway's proteins.

Evidence (PubMed): 16260143

Parent pathway: Intracellular signaling by second messengers
Child pathways:
- CaM pathway

Steps:

1. DAG stimulates protein kinase C-delta
Reaction: 3 ATP [cytosol] + PKC-delta/epsilon [cytosol] -> 3 ADP [cytosol] + Phospho-PKC-delta/epsilon [plasma membrane]
Catalysed by: PKC-delta/epsilon [cytosol], diacylglycerol-dependent, calcium-independent serine/threonine kinase activity (EC 2.7.11.13)
Activators (+): DAG [plasma membrane]
Where:
  PKC-delta/epsilon = any of PRKCD, PRKCE
  Phospho-PKC-delta/epsilon = any of p-T507,S645,S664-PRKCD(1-676) (Prkcd), p-T566,T710,S729-PRKCE (Prkce)
  p-T507,S645,S664-PRKCD(1-676) (Prkcd): with O-phospho-L-threonine at 507, O-phospho-L-serine at 645, O-phospho-L-serine at 664
  p-T566,T710,S729-PRKCE (Prkce): with O-phospho-L-threonine at 566, O-phospho-L-threonine at 710, O-phospho-L-serine at 729
  DAG = 1,2-diacyl-sn-glycerol
Evidence (PubMed): 16678913, 11749377
Follows, from another pathway: PI(4,5)P2 is hydrolysed to I(1,4,5)P3 and DAG by cytosolic PLC[2] at the plasma membrane (in Synthesis of IP3 and IP4 in the cytosol); PI(4,5)P2 is hydrolysed to I(1,4,5)P3 and DAG by tethered PLC[1] at the plasma membrane (in Synthesis of IP3 and IP4 in the cytosol)
Leads on, in another pathway, to: Hydrolysis of PC to PA by PLD (in Role of phospholipids in phagocytosis)

Members (sub-pathways included) (27): Adcy1, Adcy2, Adcy3, Adcy4, Adcy5, Adcy6, Adcy7, Adcy8, Adcy9, Calm1, Camk4, Camkk1, Camkk2, Grk2, Pde1a, Pde1b, Pde1c, Prkaca, Prkacb, Prkar1a, Prkar1b, Prkar2a, Prkar2b, Prkca, Prkcd, Prkce, Prkcg